Streptomycin biosynthesis in Kamptonema sp. PCC 6506
Subsystem of Oscillatoria_sp__PCC_6506__Oscillatoria_sp__PCC_9029_net_KBase_model (jackmeersman/ComputationalBiologyResearch), a genome-scale metabolic model of Kamptonema sp. PCC 6506. It holds 5 reactions and 10 genes.
The model file names no subsystems; reactions are grouped by the subsystem or pathway that their identifiers have in BiGG, VMH, KEGG or MetaCyc, so a group may be only a fragment of its pathway.

- Glucose-1-phosphate + TTP <-> PPi + dTDPglucose in the cytosol_0. dTTP:alpha-D-glucose-1-phosphate thymidylyltransferase (EC 2.7.7.24), encoded by kb|g.595.peg.2229.
- dTDPglucose -> H2O + dTDP-4-oxo-6-deoxy-D-glucose in the cytosol_0. dTDPglucose 4,6-hydro-lyase (EC 4.2.1.46), encoded by kb|g.595.peg.659 or kb|g.595.peg.4856 or kb|g.595.peg.5576.
- dTDP-4-oxo-6-deoxy-D-glucose <-> dTDP-4-oxo-L-rhamnose in the cytosol_0. dTDP-4-dehydro-6-deoxy-D-glucose 3,5-epimerase (EC 5.1.3.13), encoded by kb|g.595.peg.884 or kb|g.595.peg.2617.
- NADP + dTDP-rhamnose <-> NADPH + H+ + dTDP-4-oxo-L-rhamnose in the cytosol_0. dTDP-6-deoxy-L-mannose:NADP+ 4-oxidoreductase (EC 1.1.1.133), encoded by ((kb|g.595.peg.907 or kb|g.595.peg.2253 or kb|g.595.peg.488)) or ((kb|g.595.peg.2253 or kb|g.595.peg.907 or kb|g.595.peg.488)).
- ATP + D-Glucose <-> ADP + H+ + D-glucose-6-phosphate in the cytosol_0. ATP:D-glucose 6-phosphotransferase (EC 2.7.1.1, 2.7.1.2), encoded by kb|g.595.peg.5960.